MapMan bin: Lipid metabolism > glycerolipid biosynthesis > phosphatidylglycerol > phosphatidylglycerophosphate synthase (PGPS)
Species: Davidia involucrata
Database: MapMan bin assignment (PLAZA 5.0)
Identifier: 5.2.7.2
Parent bin: Lipid metabolism > glycerolipid biosynthesis > phosphatidylglycerol

Genes assigned to this bin (2):
- Dinv25937
- Dinv31381
